Beta-alanine metabolism in Aneurinibacillus aneurinilyticus ATCC 12856
Subsystem of AGORA2 Aneurinibacillus aneurinilyticus ATCC 12856, a genome-scale metabolic model of Aneurinibacillus aneurinilyticus ATCC 12856, version 2.01. It holds 5 reactions and 14 genes.

- 3-hydroxypropanoyl-CoA(4-) + H2O -> 3-hydroxypropionate + CoA + H+ in the cytosol. 3-Hydroxyisobutyryl-Coenzyme A Hydrolase (EC 3.1.2.4), encoded by g.216026.CDS.1645.
- 4-Aminobutanal + H2O + NAD+ -> 4-Aminobutanoate + 2 H+ + NADH in the cytosol. Aminobutyraldehyde Dehydrogenase (EC 1.2.1.-, 1.2.1.19, 1.2.1.3), encoded by (g.216026.CDS.4644 or g.216026.CDS.1643 or g.216026.CDS.2863 or g.216026.CDS.4960 or g.216026.CDS.4824 or g.216026.CDS.1229 or g.216026.CDS.623 or g.216026.CDS.719 or g.216026.CDS.4695) or g.216026.CDS.2389.
- 4-Aminobutanal + H2O + NADP+ <-> 4-Aminobutanoate + 2 H+ + NADPH in the cytosol. 4-Aminobutyraldehyde:nad[c]+ oxidoreductase (EC 1.2.1.3), encoded by g.216026.CDS.1643 or g.216026.CDS.2863 or g.216026.CDS.4644 or g.216026.CDS.1229 or g.216026.CDS.719 or g.216026.CDS.4695 or g.216026.CDS.623 or g.216026.CDS.4960 or g.216026.CDS.4824.
- L-aspartate + H+ -> beta-alanine + CO2 in the cytosol. Aspartate 1-Decarboxylase (EC 4.1.1.11, 4.1.1.15), encoded by g.216026.CDS.3533 or (g.216026.CDS.1459 or g.216026.CDS.2320).
- beta-Aminopropion aldehyde + H2O + NAD+ -> beta-alanine + 2 H+ + NADH in the cytosol. Beta-Aminopropion Aldehyde:NAD+ Oxidoreductase, encoded by g.216026.CDS.4824 or g.216026.CDS.4960 or g.216026.CDS.623 or g.216026.CDS.4695 or g.216026.CDS.719 or g.216026.CDS.1229 or g.216026.CDS.4644 or g.216026.CDS.2863 or g.216026.CDS.1643.